# Zdhhc3
Organism: Mus musculus (translated from human by orthology)
Identifier: Q8R173
Protein name: Palmitoyltransferase ZDHHC3

Regulation collected from pathway and interaction resources:
Phosphorylation at Tyr18 by Fgfr1 [PhosphoSite]
Phosphorylation at Tyr295 by Src [PhosphoSite]
Phosphorylation at Tyr297 by Src [PhosphoSite]